# DNA damage response > homologous recombination repair (HR) > Smc5-Smc6 complex > NSE1-NSE3-NSE4 subcomplex > component NSE3

Organism: Gossypium hirsutum
Source: MapMan bin assignment (PLAZA 5.0)

Genes assigned to this bin (2):
- Gohir.D01G114900
- Gohir.A01G127200

Identifier: 14.3.6.2.3
Parent bin: DNA damage response > homologous recombination repair (HR) > Smc5-Smc6 complex > NSE1-NSE3-NSE4 subcomplex
